Organism: Cupriavidus lacunae. Proteins placed by automatic annotation (unreviewed entries).

Sub-pathway: L-homoserine from L-aspartate
Step 1 of 3: aspartate kinase (EC 2.7.2.4). Genes: DN412_11040 (A0A370NX69)
  L-aspartate + ATP = 4-phospho-L-aspartate + ADP [RHEA:23776]
Step 2 of 3: aspartate-semialdehyde dehydrogenase (EC 1.2.1.11). Genes: asd (DN412_34940, A0A370NJM0)
  L-aspartate 4-semialdehyde + phosphate + NADP(+) = 4-phospho-L-aspartate + NADPH + H(+) [RHEA:24284]

Sub-pathway: O-succinyl-L-homoserine from L-homoserine
Step 1 of 1: homoserine O-succinyltransferase (EC 2.3.1.46). Genes: metXS (DN412_13530, A0A370NW93)
  L-homoserine + succinyl-CoA = O-succinyl-L-homoserine + CoA [RHEA:22008]

Sub-pathway: L-homocysteine from O-succinyl-L-homoserine
Step 1 of 1. Genes: metZ (DN412_35000, A0A370NJN7)
  O-succinyl-L-homoserine + hydrogen sulfide = L-homocysteine + succinate [RHEA:27826]

Sub-pathway: L-methionine from L-homocysteine (MetE route)
Step 1 of 1: 5-methyltetrahydropteroyltriglutamate--homocysteine S-methyltransferase (EC 2.1.1.14). Genes: metE (DN412_10670, A0A370NXU2)
  5-methyltetrahydropteroyltri-L-glutamate + L-homocysteine = tetrahydropteroyltri-L-glutamate + L-methionine [RHEA:21196]

Sub-pathway: L-methionine from L-homocysteine (MetH route)
Step 1 of 1: methionine synthase (EC 2.1.1.13). Genes: DN412_13230 (A0A370NW52)
  (6S)-5-methyl-5,6,7,8-tetrahydrofolate + L-homocysteine = (6S)-5,6,7,8-tetrahydrofolate + L-methionine [RHEA:11172]

Not placed at a step:
Other members. Genes: DN412_08375 (A0A370NYC4)

Pathway: L-methionine biosynthesis via de novo pathway (amino-acid biosynthesis) in Cupriavidus lacunae.
